Organism: Adhaeribacter radiodurans. Proteins placed by automatic annotation (unreviewed entries).

Sub-pathway: CO(2) and NH(3) from urea (urease route)
Step 1 of 1: urease (EC 3.5.1.5). Genes: ureB (HUW48_16705, A0A7L7L9R7)
  urea + 2 H2O + H(+) = hydrogencarbonate + 2 NH4(+) [RHEA:20557]

Pathway: urea degradation (nitrogen metabolism) in Adhaeribacter radiodurans.
